A KEGG organism pathway
Organism: Paraburkholderia edwinii (Prokaryotes > Bacteria > Betaproteobacteria > Paraburkholderia)
Projected from a reference pathway through KEGG orthologs, so not all of it need apply to this organism.

## Reactions
1D-myo-Inositol 3-phosphate => myo-Inositol. 1D-myo-Inositol 3-phosphate + H2O <=> myo-Inositol + Orthophosphate (R01187, EC 3.1.3.25). Catalysed by myo-inositol-1(or 4)-monophosphatase: KZJ38_07915, KZJ38_13875.
1-Phosphatidyl-D-myo-inositol => Inositol 1-phosphate. 1-Phosphatidyl-D-myo-inositol + H2O <=> Inositol 1-phosphate + 1,2-Diacyl-sn-glycerol (R03332, EC 3.1.4.3). Catalysed by phospholipase C: KZJ38_02595, KZJ38_05665, KZJ38_17740, KZJ38_29540, KZJ38_32820, KZJ38_33245, KZJ38_33550, KZJ38_33935.
Inositol 1-phosphate => myo-Inositol. Inositol 1-phosphate + H2O <=> myo-Inositol + Orthophosphate (R01185, EC 3.1.3.25). Catalysed by myo-inositol-1(or 4)-monophosphatase: KZJ38_07915, KZJ38_13875.
myo-Inositol <=> 2,4,6/3,5-Pentahydroxycyclohexanone. myo-Inositol + NAD+ <=> 2,4,6/3,5-Pentahydroxycyclohexanone + NADH + H+ (R01183, EC 1.1.1.18). Catalysed by myo-inositol 2-dehydrogenase / D-chiro-inositol 1-dehydrogenase: iolG (KZJ38_07965), KZJ38_07970.
2,4,6/3,5-Pentahydroxycyclohexanone <=> 3D-3,5/4-Trihydroxycyclohexane-1,2-dione. 2,4,6/3,5-Pentahydroxycyclohexanone <=> 3D-3,5/4-Trihydroxycyclohexane-1,2-dione + H2O (R02782, EC 4.2.1.44). Catalysed by inosose dehydratase: iolE (KZJ38_07930).
3D-3,5/4-Trihydroxycyclohexane-1,2-dione => 5-Deoxy-D-glucuronate. 3D-3,5/4-Trihydroxycyclohexane-1,2-dione + H2O <=> 5-Deoxy-D-glucuronate (R08603, EC 3.7.1.22). Catalysed by 3D-(3,5/4)-trihydroxycyclohexane-1,2-dione acylhydrolase (decyclizing): iolD (KZJ38_07935).
5-Deoxy-D-glucuronate <=> 2-Deoxy-5-keto-D-gluconic acid (R08503, EC 5.3.1.30). Catalysed by 5-deoxy-glucuronate isomerase: iolB (KZJ38_07925).
2-Deoxy-5-keto-D-gluconic acid => 2-Deoxy-5-keto-D-gluconic acid 6-phosphate. 2-Deoxy-5-keto-D-gluconic acid + ATP <=> 2-Deoxy-5-keto-D-gluconic acid 6-phosphate + ADP (R05661, EC 2.7.1.92). Catalysed by 5-dehydro-2-deoxygluconokinase: iolC (KZJ38_07940).
3-Oxopropanoate => Acetyl-CoA. 3-Oxopropanoate + CoA + NAD+ <=> Acetyl-CoA + CO2 + NADH + H+ (R00705, EC 1.2.1.18, 1.2.1.27). Catalysed by malonate-semialdehyde dehydrogenase (acetylating) / methylmalonate-semialdehyde dehydrogenase: KZJ38_01500, KZJ38_23270, KZJ38_28705.
3-Oxopropanoate => Acetyl-CoA. 3-Oxopropanoate + CoA + NADP+ <=> Acetyl-CoA + CO2 + NADPH + H+ (R00706, EC 1.2.1.18). Catalysed by malonate-semialdehyde dehydrogenase (acetylating) / methylmalonate-semialdehyde dehydrogenase: KZJ38_01500, KZJ38_23270, KZJ38_28705.
Glycerone phosphate => D-Glyceraldehyde 3-phosphate. D-Glyceraldehyde 3-phosphate <=> Glycerone phosphate (R01015, EC 5.3.1.1). Catalysed by triosephosphate isomerase (TIM): tpiA (KZJ38_08325).
myo-Inositol 4-phosphate => myo-Inositol. myo-Inositol 4-phosphate + H2O <=> myo-Inositol + Orthophosphate (R01186, EC 3.1.3.25). Catalysed by myo-inositol-1(or 4)-monophosphatase: KZJ38_07915, KZJ38_13875.
1D-chiro-Inositol <=> 1-Keto-D-chiro-inositol. 1D-chiro-Inositol + NAD+ <=> 1-Keto-D-chiro-inositol + NADH + H+ (R09951, EC 1.1.1.369). Catalysed by myo-inositol 2-dehydrogenase / D-chiro-inositol 1-dehydrogenase: iolG, KZJ38_07970.

Name of this pathway: Inositol phosphate metabolism - Paraburkholderia edwinii
KEGG pathway pew00562
Class: Metabolism > Carbohydrate metabolism
